phosphatidate metabolism, as a signaling molecule

Organism: Eucalyptus grandis
Source: EgrandisCyc enzyme list, placed on PMN pathways by enzyme name (computationally predicted pathway/genome database)

Reactions in order:
1. a 1,2-diacyl-sn-glycerol 3-diphosphate + H2O => a phosphatidate + phosphate + H+ (EC 3.6.1.75; RXN-11277)
   enzyme: diacylglycerol pyrophosphate phosphatase, encoded by Eucgr.B02855, Eucgr.B02856, Eucgr.B00838, Eucgr.B00841
   follows step 5
2. a 1-phosphatidyl-1D-myo-inositol 4,5-bisphosphate + H2O => a 1,2-diacyl-sn-glycerol + D-myo-inositol (1,4,5)-trisphosphate + H+ (EC 3.1.4.11; 3.1.4.11-RXN)
   enzyme: 1-phosphatidylinositol-4,5-bisphosphate phosphodiesterase, encoded by Eucgr.G03056, Eucgr.B02250, Eucgr.J00208, Eucgr.J01885, Eucgr.J00207, Eucgr.J01887, Eucgr.J00209, Eucgr.J01884
3. ATP + a 1,2-diacyl-sn-glycerol => H+ + a phosphatidate + ADP (EC 2.7.1.107; DIACYLGLYKIN-RXN)
   enzyme: diacylglycerol kinase, encoded by Eucgr.A01773, Eucgr.E01779, Eucgr.D02318, Eucgr.D02159, Eucgr.F01949, Eucgr.F03363, Eucgr.F01070, Eucgr.B00575, Eucgr.I00088, Eucgr.I00041, Eucgr.A01703, Eucgr.K02507, Eucgr.C00196, Eucgr.K00904
4. a phosphatidylcholine + H2O => a phosphatidate + choline + H+ (EC 3.1.4.4; PHOSCHOL-RXN)
   enzyme: phosphatidylcholine cholineesterase, encoded by Eucgr.H03262, Eucgr.G00410, Eucgr.H03967, Eucgr.G00543, Eucgr.G00422, Eucgr.G00408, Eucgr.G00554, Eucgr.E01326, Eucgr.D01933, Eucgr.F03862, Eucgr.F03706, Eucgr.I02300, Eucgr.J02872, Eucgr.I02303, Eucgr.I02302, Eucgr.I02299, Eucgr.C02525, Eucgr.C01746, Eucgr.C02612, Eucgr.C02611, Eucgr.C04222, Eucgr.C02526, Eucgr.C02635
5. a phosphatidate + ATP <=> a 1,2-diacyl-sn-glycerol 3-diphosphate + ADP (EC 2.7.4; RXN-13336)
   no enzyme is linked to this step in the database
   follows step 1, 3

Genes (49): Eucgr.B02855, Eucgr.B02856, Eucgr.B00838, Eucgr.B00841, Eucgr.G03056, Eucgr.B02250, Eucgr.J00208, Eucgr.J01885, Eucgr.J00207, Eucgr.J01887, Eucgr.J00209, Eucgr.J01884, Eucgr.A01773, Eucgr.E01779, Eucgr.D02318, Eucgr.D02159, Eucgr.F01949, Eucgr.F03363, Eucgr.F01070, Eucgr.B00575, Eucgr.I00088, Eucgr.I00041, Eucgr.A01703, Eucgr.K02507, Eucgr.C00196, Eucgr.K00904, Eucgr.H03262, Eucgr.G00410, Eucgr.H03967, Eucgr.G00543, Eucgr.G00422, Eucgr.G00408, Eucgr.G00554, Eucgr.E01326, Eucgr.D01933, Eucgr.F03862, Eucgr.F03706, Eucgr.I02300, Eucgr.J02872, Eucgr.I02303, Eucgr.I02302, Eucgr.I02299, Eucgr.C02525, Eucgr.C01746, Eucgr.C02612, Eucgr.C02611, Eucgr.C04222, Eucgr.C02526, Eucgr.C02635

Identifier: PWY-7039
Synonyms: PA metabolism
Pathway class: Phospholipid Biosynthesis
Evidence in the reference record: computational

Summary (from the reference record of this pathway):
Phosphatidate (PA) is an intermediate in structural lipid biosynthesis (see phospholipid biosynthesis II and triacylglycerol biosynthesis). PA has also emerged as an important second messenger in plants as it was known for animals. In plants, PA is rapidly and transiently generated in response to a number of biotic (pathogens) and abiotic (such as cold and salt stress) stimulates (reviewed in [PMID 16023886]). Using a so-called differential labeling method, it was shown that there are two pathways, the phospholipase C and diacylglycerol kinase pathway (PLC pathway), and the phospholipase D pathway (PLD pathway), that generate PA as a signaling molecule in response to environmental signals (reviewed in [PMID 19394438]). In the PLC pathway, phosphatidylinositol-4,5-bisphosphate, derived from phosphatidylinositol, is converted to diacylglycerol which is rapidly phosphorylated to PA. In the PLD pathway, PA is directly formed from structural lipid phosphatidylcholine. The two pathways are differentially activated in response to different stimulates [PMID 16023886]. Once formed, PA can be further converted to diacylglycerol pyrophosphate (DGPP) by PA kinase (reviewed in [PMID 16469533]). This is a possible mechanism in PA attenuation. Interestingly, mammals do not seem to have PA kinase activity.
